A KEGG organism pathway
Organism: Mycoplasma tullyi (Prokaryotes > Bacteria > Mycoplasmatota > Mycoplasma)
The steps and any description are KEGG's general ones. This genome's genes are matched to them by orthology.

## Reactions
Glycine => L-Serine. 5,10-Methylenetetrahydrofolate + Glycine + H2O <=> Tetrahydrofolate + L-Serine (R00945, EC 2.1.2.1). Catalysed by glycine hydroxymethyltransferase: H3143_01345.
Glycine => Ammonia. Glycine + Tetrahydrofolate + NAD+ <=> 5,10-Methylenetetrahydrofolate + Ammonia + CO2 + NADH + H+ (R01221, EC 1.4.1.27). Catalysed by dihydrolipoyl dehydrogenase: lpdA (H3143_02405).

This pathway is Glyoxylate and dicarboxylate metabolism - Mycoplasma tullyi.
KEGG pathway mtuy00630
Class: Metabolism > Carbohydrate metabolism
